# Protein homeostasis > ubiquitin-proteasome system > ubiquitin-fold protein conjugation > RUB/NEDD8 conjugation (neddylation) > RUB ligase E3 activities > RUB ligase E3 protein (RBX1)

Organism: Eucalyptus grandis
Source: MapMan bin assignment (PLAZA 5.0)

Genes assigned to this bin (3):
- Eucgr.C03326
- LOC104436408 (RING-box protein 1a)
- LOC104437993 (RING-box protein 1a)

Identifier: 19.2.2.3.4.1
Parent bin: Protein homeostasis > ubiquitin-proteasome system > ubiquitin-fold protein conjugation > RUB/NEDD8 conjugation (neddylation) > RUB ligase E3 activities
